One subsystem of Gut microbiome atlas model msp_0326, a genome-scale metabolic model of unclassified Alistipes (metagenomic species pangenome msp_0326): 8 reactions.
The model file names no subsystems; reactions are grouped by the subsystem or pathway that their identifiers have in BiGG, VMH, KEGG or MetaCyc, so a group may be only a fragment of its pathway.

1. UDP-N-acetylmuramoyl-L-alanyl-D-glutamyl-L-lysine:alanyl-D-alanine, EC 6.3.2.10
   ATP + Ala-Ala + UDP-N-acetylmuramoyl-L-alanyl-D-glutamyl-L-lysine -> ADP + Phosphate + H+ + UDP-N-acetylmuramoyl-L-alanyl-D-glutamyl-L-lysyl-D-alanyl-D-alanine  (cytosol)

2. UDP-N-acetylmuramoyl-L-alanyl-D-glutamyl-L-lysine:alanyl-D-alanine, EC 6.3.2.10
   ATP + Ala-Ala + UDP-N-acetylmuramoyl-L-alanyl-gamma-D-glutamyl-L-lysine -> ADP + Phosphate + H+ + UDPMurAc(oyl-L-Ala-D-gamma-Glu-L-Lys-D-Ala-D-Ala)  (cytosol)

3. UDPMurAc(oyl-L-Ala-D-gamma-Glu-L-Lys-D-Ala-D-Ala):undecaprenyl-, EC 2.7.8.13
   Undecaprenylphosphate + UDPMurAc(oyl-L-Ala-D-gamma-Glu-L-Lys-D-Ala-D-Ala) <-> UMP + MurAc(oyl-L-Ala-D-gamma-Glu-L-Lys-D-Ala-D-Ala)-diphospho- undecaprenol  (cytosol)

4. UDPMurAc(oyl-L-Ala-D-gamma-Glu-L-Lys-D-Ala-D-Ala):undecaprenyl-, EC 2.7.8.13
   Undecaprenylphosphate + UDP-N-acetylmuramoyl-L-alanyl-D-glutamyl-6-carboxy-L-lysyl-D-alanyl- D-alanine <-> UMP + Undecaprenyl-diphospho-N-acetylmuramoyl-L-alanyl-D-glutamyl-meso-2-6-diaminopimeloyl-D-alanyl-D-alanine  (cytosol)

5. UDP-N-acetylglucosamine-N-acetylmuramyl-(pentapeptide)pyrophosphoryl-undecaprenol N-acetylglucosamine transferase, EC 2.4.1.227
   UDP-N-acetylglucosamine + Undecaprenyl-diphospho-N-acetylmuramoyl-L-alanyl-D-glutamyl-meso-2-6-diaminopimeloyl-D-alanyl-D-alanine <-> UDP + Undecaprenyl-diphospho-N-acetylmuramoyl--N-acetylglucosamine-L-ala-D-glu-meso-2-6-diaminopimeloyl-D-ala-D-ala  (cytosol)

6. UDP-N-acetylglucosamine-N-acetylmuramyl-(pentapeptide)pyrophosphoryl-undecaprenol N-acetylglucosamine transferase, EC 2.4.1.227
   UDP-N-acetylglucosamine + MurAc(oyl-L-Ala-D-gamma-Glu-L-Lys-D-Ala-D-Ala)-diphospho- undecaprenol <-> UDP + Undecaprenyl-diphospho-N-acetylmuramoyl-(N-acetylglucosamine)-L-alanyl-gamma-D-glutamyl-L-lysyl-D-alanyl-D-alanine  (cytosol)

7. Undecaprenyl-diphospho-N-acetylmuramoyl-(N-acetylglucosamine)-, EC 6.3.1.2
   ATP + NH3 + Undecaprenyl-diphospho-N-acetylmuramoyl-(N-acetylglucosamine)-L-alanyl-gamma-D-glutamyl-L-lysyl-D-alanyl-D-alanine -> ADP + Phosphate + H+ + Undecaprenyl-diphospho-N-acetylmuramoyl-(N-acetylglucosamine)-L-alanyl-D-isoglutaminyl-L-lysyl-D-alanyl-D-alanine  (cytosol)

8. Undecaprenyl-diphosphate phosphohydrolase, EC 3.6.1.27
   H2O + Bactoprenyl diphosphate -> Phosphate + H+ + Undecaprenylphosphate  (cytosol)

Subsystem: Peptidoglycan biosynthesis